Cellular respiration > oxidative phosphorylation > alternative NAD(P)H dehydrogenase activities > type-II NAD(P)H dehydrogenase activities
Solanum tuberosum, MapMan bin assignment (Mercator4 v7, UniTato)

Identifier: 2.4.2.1
Parent bin: Cellular respiration > oxidative phosphorylation > alternative NAD(P)H dehydrogenase activities
Child terms with annotated genes: Cellular respiration > oxidative phosphorylation > alternative NAD(P)H dehydrogenase activities > type-II NAD(P)H dehydrogenase activities > NAD(P)H dehydrogenase *(NDA) (2); Cellular respiration > oxidative phosphorylation > alternative NAD(P)H dehydrogenase activities > type-II NAD(P)H dehydrogenase activities > NAD(P)H dehydrogenase *(NDB) (4); 2 > 4 > 2 > 1 > 3 (1)

Cellular respiration > oxidative phosphorylation > alternative NAD(P)H dehydrogenase activities > type-II NAD(P)H dehydrogenase activities > NAD(P)H dehydrogenase *(NDA) (2):
Soltu.DM.02G018260, Soltu.DM.06G003100

Cellular respiration > oxidative phosphorylation > alternative NAD(P)H dehydrogenase activities > type-II NAD(P)H dehydrogenase activities > NAD(P)H dehydrogenase *(NDB) (4):
Soltu.DM.02G018700 Soltu.DM.07G019160 Soltu.DM.07G019200 Soltu.DM.10G004540

2 > 4 > 2 > 1 > 3 (1):
Soltu.DM.03G005030
